3,4-dihydroxybenzoate biosynthesis in Pseudomonas viridiflava ICMP 13104

Class: Aromatic compound metabolism. Proteins placed by automatic annotation (unreviewed entries).

Sub-pathway: 3,4-dihydroxybenzoate from 3-dehydroquinate
Step 2 of 2: 3-dehydroshikimate dehydratase (EC 4.2.1.118). Genes: AO067_19480 (A0A0W0HF23)
  3-dehydroshikimate = 3,4-dihydroxybenzoate + H2O [RHEA:24848]
